Organism: Aquilegia oxysepala
Source: MapMan bin assignment (PLAZA 5.0)

Genes assigned to this bin (1):
- Aqoxy5G00342

MapMan bin: Photosynthesis > photophosphorylation > photosystem II > PS-II complex > component PsbW
Identifier: 1.1.1.2.11
Parent bin: Photosynthesis > photophosphorylation > photosystem II > PS-II complex
